Organism: Manihot esculenta
Source: MapMan bin assignment (MapMan store resource 540)

NAD-dependent (6):
- LOC110599896 (glyceraldehyde-3-phosphate dehydrogenase, cytosolic)
- LOC110601338 (glyceraldehyde-3-phosphate dehydrogenase 2, cytosolic)
- LOC110604635 (glyceraldehyde-3-phosphate dehydrogenase, cytosolic)
- LOC110617669 (glyceraldehyde-3-phosphate dehydrogenase, cytosolic)
- LOC110628896 (glyceraldehyde-3-phosphate dehydrogenase, cytosolic)
- LOC110629047 (glyceraldehyde-3-phosphate dehydrogenase, cytosolic)

NADP-dependent (2):
LOC110600092, LOC110603807

MapMan bin: Cellular respiration > glycolysis > cytosolic glycolysis > glyceraldehyde 3-phosphate dehydrogenase activities
Identifier: 2.1.1.4
Parent bin: Cellular respiration > glycolysis > cytosolic glycolysis
Child terms with annotated genes: Cellular respiration > glycolysis > cytosolic glycolysis > glyceraldehyde 3-phosphate dehydrogenase activities > NAD-dependent glyceraldehyde 3-phosphate dehydrogenase (6); Cellular respiration > glycolysis > cytosolic glycolysis > glyceraldehyde 3-phosphate dehydrogenase activities > NADP-dependent glyceraldehyde 3-phosphate dehydrogenase (2)
